Pentose phosphate pathway in Salipaludibacillus LMS25

Genome GCF_024362805.1 (Bacilli); 5 of 8 orthologous groups present.

- Pgl, 6-phosphogluconolactonase (COG0363; EC 3.1.1.31): MM221_RS12100 (WP_255234576.1, 248 aa)
  6-phospho-D-glucono-1,5-lactone + H2O = 6-phospho-D-gluconate + H(+)
- Rpe, Ribulose-5-phosphate 3-epimerase (COG0036; EC 5.1.3.1): MM221_RS00665 (WP_255238103.1, 216 aa)
  D-ribulose 5-phosphate = D-xylulose 5-phosphate
- RpiB, Ribose 5-phosphate isomerase B (COG0698; EC 5.3.1.6): MM221_RS06960 (WP_255237477.1, 149 aa)
  aldehydo-D-ribose 5-phosphate = D-ribulose 5-phosphate
- TktA, Transketolase (COG0021; EC 2.2.1.1): MM221_RS21275 (WP_255238294.1, 665 aa)
  D-sedoheptulose 7-phosphate + D-glyceraldehyde 3-phosphate = aldehydo-D-ribose 5-phosphate + D-xylulose 5-phosphate
- TalB, Transaldolase (COG0176; EC 2.2.1.2): MM221_RS07040 (WP_255237490.1, 215 aa)
  D-sedoheptulose 7-phosphate + D-glyceraldehyde 3-phosphate = D-erythrose 4-phosphate + beta-D-fructose 6-phosphate
Not found in this genome: Zwf (COG0364), Gnd (COG0362), RpiA (COG0120)
